A KEGG organism pathway
Organism: Staphylococcus pseudintermedius HKU10-03 (Prokaryotes > Bacteria > Bacilli > Staphylococcus)
The steps and any description are KEGG's general ones. This genome's genes are matched to them by orthology.

[Interactions and regulation (reference wiring, genes placed by orthology)]
- Polymyxin B (INN) activates SPSINT_0368 [graS].
- SPSINT_0368 [graS] activates SPSINT_0367 [graR].
- SPSINT_0367 [graR] induces expression of SPSINT_0724 [dltA], SPSINT_0723 [dltB], SPSINT_0722 [dltC], SPSINT_0720 [dltD] and SPSINT_1089 [mprF].
- SPSINT_0720 [dltD] binds SPSINT_0723 [dltB].
- SPSINT_2146 [aur] inhibits LL-37.
- SPSINT_0722 [dltC] binds D-Alanine.

[Genes]
- SPSINT_1396: LytH protein involved in methicillin resistance / N-acetylmuramoyl-L-alanine amidase domain protein [K01448; EC 3.5.1.28]
- SPSINT_0718: do-like Serine protease, DegP/HtrA [K04771; EC 3.4.21.107]
- SPSINT_1496: do-like Serine protease, DegP/HtrA [K04771; EC 3.4.21.107]
- SPSINT_0368: Two-component sensor histidine kinase BceS [K19077; EC 2.7.13.3]
- SPSINT_0367: Two-component response regulator BceR [K19078]
- SPSINT_0724: D-alanine--poly(phosphoribitol) ligase subunit 1 [K03367; EC 6.1.1.13]
- SPSINT_0723: D-alanyl transfer protein DltB [K03739]
- SPSINT_0722: D-alanine--poly(phosphoribitol) ligase subunit 2 [K14188; EC 6.1.1.13]
- SPSINT_0720: Poly(glycerophosphate chain) D-alanine transfer protein DltD [K03740]
- SPSINT_1089: FmtC/MrpF protein involved in methicillin resistance / L-lysine modification of phosphatidylglycerol [K14205; EC 2.3.2.3]
- SPSINT_2146: Zinc metalloproteinase precursor / aureolysin [K01401; EC 3.4.24.29]

The pathway described above: Cationic antimicrobial peptide (CAMP) resistance - Staphylococcus pseudintermedius HKU10-03
KEGG pathway ssd01503
Class: Human Diseases > Drug resistance: antimicrobial

[Modules complete in this genome]
- Cationic antimicrobial peptide (CAMP) resistance, dltABCD operon (M00725)
- Cationic antimicrobial peptide (CAMP) resistance, lysyl-phosphatidylglycerol (L-PG) synthase MprF (M00726)
